One subsystem of EMBL GEMs Desulfosporosinus lacus DSM 15449, a genome-scale metabolic model of Desulfosporosinus lacus DSM 15449: 4 reactions and 4 genes.
The model file names no subsystems; reactions are grouped by the subsystem or pathway that their identifiers have in BiGG, VMH, KEGG or MetaCyc, so a group may be only a fragment of its pathway.

reaction | equation | compartment | EC | gene rule | PMID
Adenylate kinase (Inorganic triphosphate) | AMP + Inorganic triphosphate ⇌ ADP + Diphosphate | cytosol | 2.7.4.3 | WP_073032158.1 | -
CMP deaminase | CMP + H+ + H2O → Ammonium + UMP | cytosol | 3.5.4.12 | WP_073027512.1 | -
CTP synthase  NH3 | ATP + Ammonium + UTP → ADP + CTP + 2 H+ + Phosphate | cytosol | 6.3.4.2 | WP_073027476.1 | -
5-Methylcytosine aminohydrolase | H+ + H2O + 5-Methylcytosine ⇌ Ammonium + Thymine | cytosol | 3.5.4.1 | WP_073026969.1 | -

Genes: WP_073032158.1, WP_073027512.1, WP_073027476.1, WP_073026969.1

Subsystem: Nucleotide Metabolism